Lipid-A-precursor biosynthesis

Organism: Gossypium raimondii
Source: Plant Reactome R-GRA-1119323

Inferred computationally, by protein orthology, from the curated rice pathway; names of forms and residue numbers follow that pathway's proteins.

Parent pathway: Fatty acid and lipid metabolism

Steps:

Reaction 1: Lipid-A-disaccharide synthase
Equation: 2,3-bis(3-hydroxymyristoyl)-beta-D-glucosaminyl 1-phosphate + UDP-2,3-bis(3-hydroxymyristoyl)glucosamine => lipid A disaccharide + UDP
Location: cytosol
Catalysed by: LOC105802621, lipid-A-disaccharide synthase activity (EC 2.4.1.182)
Where:
  2,3-bis(3-hydroxymyristoyl)-beta-D-glucosaminyl 1-phosphate = lipid X
  UDP-2,3-bis(3-hydroxymyristoyl)glucosamine = UDP-2,3-bis(3-hydroxytetradecanoyl)-D-glucosamine
  lipid A disaccharide = 2,3,2',3'-tetrakis(3-hydroxytetradecanoyl)-alpha-D-glucosaminyl-1,6-beta-D-glucosamine 1-phosphate

Genes (1): LOC105802621